Carbon fixation in photosynthetic organisms - Candidatus Phytoplasma mali
KEGG pathway pml00710
Organism: Candidatus Phytoplasma mali (Prokaryotes > Bacteria > Mycoplasmatota > Phytoplasma)
Derived from the reference map by orthology, which does not show that the pathway is active here.
Only part of this genome's gene assignments is listed here.
Class: Metabolism > Energy metabolism

Reactions
  D-Glyceraldehyde 3-phosphate <=> Glycerone phosphate (R01015, EC 5.3.1.1). Catalysed by triosephosphate isomerase (TIM): tpiA (ATP_00166).
  D-Glyceraldehyde 3-phosphate + Glycerone phosphate => D-Fructose 1,6-bisphosphate. D-Fructose 1,6-bisphosphate <=> Glycerone phosphate + D-Glyceraldehyde 3-phosphate (R01068, EC 4.1.2.13). Catalysed by fructose-bisphosphate aldolase, class II: fba (ATP_00109).
  D-Erythrose 4-phosphate + Glycerone phosphate => Sedoheptulose 1,7-bisphosphate. Sedoheptulose 1,7-bisphosphate <=> Glycerone phosphate + D-Erythrose 4-phosphate (R01829, EC 4.1.2.13). Catalysed by fructose-bisphosphate aldolase, class II: fba.
